Organism: Panicum hallii var. hallii ("HAL2")

Inferred computationally, by protein orthology, from the curated rice pathway; names of forms and residue numbers follow that pathway's proteins.

Steps, following the curated links (steps without a link are placed after those that make their inputs):

Step 1. Conversion of spermidine to spermine
Equation: SPM + H2O2 + 3-aminopropionaldehyde -> O2 + SPN + H2O
Compartment: cytosol
Catalysed by: GQ55_5G186000 [plasma membrane], spermine oxidase activity (EC 1.5.3.16)
Where:
  SPM = spermidine(3+)
  3-aminopropionaldehyde = 3-aminopropanal
  SPN = spermine(4+)

Step 2. Conversion of spermine to spermidine
Equation: SPN + O2 + H2O -> SPM + H2O2 + 3-aminopropionaldehyde
Compartment: cytosol
Catalysed by: GQ55_9G580000 [plasma membrane], spermine oxidase activity (EC 1.5.3.16)

Step 3. Conversion of spermidine to 1,3-diaminopropane
Equation: H2O + hydrogen acceptor + SPM -> hydrogen donor + 4-aminobutanal + 1,3-diaminopropane
Compartment: cytosol
Catalysed by: GQ55_9G580000 [plasma membrane], obsolete spermidine oxidase (propane-1,3-diamine-forming) activity (EC 1.5.3.14)
Where:
  1,3-diaminopropane = trimethylenediamine
Next: step 4

Step 4. Conversion of 1,3-diaminopropane to 3-aminopropionaldehyde
Equation: 1,3-diaminopropane + H2O + O2 -> 3-aminopropionaldehyde + NH3 + H2O2
Compartment: cytosol
Catalysed by: Amine oxidase, primary methylamine oxidase activity (EC 1.4.3.21)
Where:
  Amine oxidase = any of Homologues of Amine oxidase, GQ55_2G341200
  Homologues of Amine oxidase = any of GQ55_2G405800, GQ55_2G406000
Next: step 5

Step 5. Conversion of 3-aminopropionaldehyde to beta-alanine
Equation: 3-aminopropionaldehyde + NAD(P)+ + H2O -> b-Ala + NAD(P)H
Compartment: cytosol
Catalysed by: Aldehyde dehydrogenase, aldehyde dehydrogenase (NAD+) activity (EC 1.2.1.3)
Where:
  NAD(P)+ = any of NAD+, NADP+
  b-Ala = beta-alanine zwitterion
  NAD(P)H = any of NADH, NADPH
  Aldehyde dehydrogenase = any of GQ55_2G269100, GQ55_7G229000

Participating genes (7): GQ55_2G269100, GQ55_2G341200, GQ55_2G405800, GQ55_2G406000, GQ55_5G186000, GQ55_7G229000, GQ55_9G580000

Pathway: Beta-alanine biosynthesis I
Plant Reactome R-PHH-1119567; GO: beta-alanine biosynthetic process (GO:0019483)

Parent pathway: Amino acid biosynthesis